# C.cajan_08718 targets

Organism: Cajanus cajan
Source: PlantRegMap
Method: promoter scan with the factor's binding motif, no further support

Genes with the motif in their promoter (616):
C.cajan_29341, C.cajan_46417, C.cajan_37431, C.cajan_30705, C.cajan_07565, C.cajan_00646, C.cajan_34592, C.cajan_00277, C.cajan_09807, C.cajan_43183, C.cajan_41822, C.cajan_17115, C.cajan_03706, C.cajan_38257, C.cajan_33695, C.cajan_30424, C.cajan_10939, C.cajan_35116, C.cajan_37934, C.cajan_46030, C.cajan_30749, C.cajan_02863, C.cajan_34191, C.cajan_27347, C.cajan_38866,
C.cajan_44229, C.cajan_09451, C.cajan_16024, C.cajan_17706, C.cajan_25909, C.cajan_43540, C.cajan_25724, C.cajan_06871, C.cajan_42211, C.cajan_02155, C.cajan_35143, C.cajan_22551, C.cajan_33749, C.cajan_05959, C.cajan_22973, C.cajan_33910, C.cajan_19968, C.cajan_42024, C.cajan_01383, C.cajan_00278, C.cajan_34675, C.cajan_00982, C.cajan_21509, C.cajan_21796, C.cajan_14909,
C.cajan_21809, C.cajan_05683, C.cajan_01211, C.cajan_48216, C.cajan_17916, C.cajan_09159, C.cajan_27632, C.cajan_03924, C.cajan_29245, C.cajan_25465, C.cajan_45948, C.cajan_19705, C.cajan_30597, C.cajan_25478, C.cajan_20053, C.cajan_19364, C.cajan_27791, C.cajan_05633, C.cajan_20476, C.cajan_23457, C.cajan_08433, C.cajan_43756, C.cajan_42051, C.cajan_11163, C.cajan_38336,
C.cajan_41756, C.cajan_11945, C.cajan_16804, C.cajan_26910, C.cajan_22526, C.cajan_30058, C.cajan_10755, C.cajan_37488, C.cajan_35255, C.cajan_13085, C.cajan_11512, C.cajan_14316, C.cajan_12202, C.cajan_48113, C.cajan_19644, C.cajan_40477, C.cajan_44238, C.cajan_04137, C.cajan_07007, C.cajan_10515, C.cajan_10064, C.cajan_18984, C.cajan_25150, C.cajan_34363, C.cajan_46116,
C.cajan_07319, C.cajan_41412, C.cajan_11519, C.cajan_39748, C.cajan_13007, C.cajan_42940, C.cajan_06481, C.cajan_23795, C.cajan_37776, C.cajan_13152, C.cajan_20620, C.cajan_07740, C.cajan_37520, C.cajan_42058, C.cajan_22451, C.cajan_08792, C.cajan_39261, C.cajan_07062, C.cajan_31327, C.cajan_01681, C.cajan_30419, C.cajan_20114, C.cajan_32530, C.cajan_12378, C.cajan_05878,
C.cajan_43845, C.cajan_35819, C.cajan_16092, C.cajan_25785, C.cajan_27671, C.cajan_44235, C.cajan_12348, C.cajan_27171, C.cajan_00311, C.cajan_14066, C.cajan_07425, C.cajan_11524, C.cajan_01847, C.cajan_28396, C.cajan_44933, C.cajan_09758, C.cajan_24927, C.cajan_23300, C.cajan_05521, C.cajan_08391, C.cajan_08285, C.cajan_47650, C.cajan_30359, C.cajan_23700, C.cajan_14483,
C.cajan_29061, C.cajan_11751, C.cajan_30264, C.cajan_19430, C.cajan_16355, C.cajan_09596, C.cajan_22810, C.cajan_06933, C.cajan_09522, C.cajan_47218, C.cajan_40893, C.cajan_15639, C.cajan_11218, C.cajan_11441, C.cajan_20474, C.cajan_16460, C.cajan_10246, C.cajan_13829, C.cajan_38677, C.cajan_35860, C.cajan_13088, C.cajan_11196, C.cajan_12936, C.cajan_05317, C.cajan_28188,
C.cajan_16916, C.cajan_22554, C.cajan_39000, C.cajan_17671, C.cajan_06248, C.cajan_31792, C.cajan_04419, C.cajan_43407, C.cajan_33266, C.cajan_33968, C.cajan_43344, C.cajan_33962, C.cajan_42746, C.cajan_38850, C.cajan_32731, C.cajan_21013, C.cajan_23793, C.cajan_44632, C.cajan_46154, C.cajan_05929, C.cajan_02328, C.cajan_35956, C.cajan_33170, C.cajan_04667, C.cajan_21694,
C.cajan_41047, C.cajan_19847, C.cajan_25003, C.cajan_14838, C.cajan_47143, C.cajan_21431, C.cajan_08732, C.cajan_40782, C.cajan_32013, C.cajan_38073, C.cajan_46231, C.cajan_23631, C.cajan_12781, C.cajan_45329, C.cajan_08833, C.cajan_20245, C.cajan_47865, C.cajan_39202, C.cajan_00649, C.cajan_48496, C.cajan_38323, C.cajan_07976, C.cajan_14369, C.cajan_14416, C.cajan_23423,
C.cajan_26196, C.cajan_16325, C.cajan_40565, C.cajan_12978, C.cajan_32926, C.cajan_06707, C.cajan_30563, C.cajan_14797, C.cajan_13697, C.cajan_48054, C.cajan_24262, C.cajan_06188, C.cajan_20164, C.cajan_46557, C.cajan_24163, C.cajan_35072, C.cajan_09392, C.cajan_05515, C.cajan_29900, C.cajan_21707, C.cajan_09749, C.cajan_04000, C.cajan_22872, C.cajan_19416, C.cajan_46912,
C.cajan_26410, C.cajan_11943, C.cajan_12515, C.cajan_12580, C.cajan_03387, C.cajan_09834, C.cajan_01719, C.cajan_13072, C.cajan_20071, C.cajan_04408, C.cajan_35259, C.cajan_38661, C.cajan_24783, C.cajan_18685, C.cajan_30793, C.cajan_45888, C.cajan_04395, C.cajan_46400, C.cajan_33426, C.cajan_13608, C.cajan_03259, C.cajan_24042, C.cajan_01663, C.cajan_20449, C.cajan_40960,
C.cajan_39553, C.cajan_34340, C.cajan_03514, C.cajan_29273, C.cajan_45818, C.cajan_33261, C.cajan_21306, C.cajan_43669, C.cajan_02878, C.cajan_44617, C.cajan_48534, C.cajan_39554, C.cajan_27646, C.cajan_39374, C.cajan_13131, C.cajan_13128, C.cajan_14873, C.cajan_45226, C.cajan_42852, C.cajan_14378, C.cajan_31024, C.cajan_31722, C.cajan_16414, C.cajan_14941, C.cajan_27615,
C.cajan_24631, C.cajan_44057, C.cajan_40102, C.cajan_10424, C.cajan_43053, C.cajan_08873, C.cajan_14144, C.cajan_37816, C.cajan_07179, C.cajan_47376, C.cajan_22604, C.cajan_16748, C.cajan_39391, C.cajan_10615, C.cajan_04491, C.cajan_39528, C.cajan_13767, C.cajan_46153, C.cajan_08896, C.cajan_18595, C.cajan_13091, C.cajan_15087, C.cajan_24230, C.cajan_39714, C.cajan_18724,
C.cajan_33678, C.cajan_06212, C.cajan_29587, C.cajan_00418, C.cajan_37281, C.cajan_39724, C.cajan_33661, C.cajan_29417, C.cajan_16976, C.cajan_27877, C.cajan_11893, C.cajan_41827, C.cajan_20386, C.cajan_31496, C.cajan_42795, C.cajan_44494, C.cajan_31466, C.cajan_39758, C.cajan_37747, C.cajan_02316, C.cajan_09195, C.cajan_34154, C.cajan_46394, C.cajan_32536, C.cajan_37901,
C.cajan_44314, C.cajan_26952, C.cajan_02875, C.cajan_12676, C.cajan_37402, C.cajan_08501, C.cajan_19106, C.cajan_23126, C.cajan_17112, C.cajan_14607, C.cajan_10993, C.cajan_43307, C.cajan_07031, C.cajan_16240, C.cajan_44897, C.cajan_11890, C.cajan_02227, C.cajan_23441, C.cajan_47925, C.cajan_21230, C.cajan_02425, C.cajan_13155, C.cajan_23022, C.cajan_38133, C.cajan_31228,
C.cajan_14962, C.cajan_09993, C.cajan_13148, C.cajan_17260, C.cajan_39046, C.cajan_22300, C.cajan_14368, C.cajan_09085, C.cajan_06896, C.cajan_19784, C.cajan_13410, C.cajan_35193, C.cajan_42284, C.cajan_25296, C.cajan_11145, C.cajan_10049, C.cajan_21717, C.cajan_34323, C.cajan_48358, C.cajan_07517, C.cajan_35974, C.cajan_40101, C.cajan_34027, C.cajan_20415, C.cajan_02728,
C.cajan_44717, C.cajan_17830, C.cajan_12425, C.cajan_06291, C.cajan_39982, C.cajan_35972, C.cajan_42961, C.cajan_08300, C.cajan_26590, C.cajan_29816, C.cajan_46551, C.cajan_27719, C.cajan_09874, C.cajan_07299, C.cajan_22232, C.cajan_24277, C.cajan_05319, C.cajan_23092, C.cajan_16557, C.cajan_36944, C.cajan_09716, C.cajan_34960, C.cajan_20337, C.cajan_28273, C.cajan_22900,
C.cajan_01943, C.cajan_26721, C.cajan_25844, C.cajan_18809, C.cajan_35510, C.cajan_02629, C.cajan_17823, C.cajan_18448, C.cajan_42992, C.cajan_39589, C.cajan_31795, C.cajan_29224, C.cajan_09599, C.cajan_00483, C.cajan_23882, C.cajan_00964, C.cajan_16733, C.cajan_21684, C.cajan_05314, C.cajan_26510, C.cajan_42873, C.cajan_31914, C.cajan_04494, C.cajan_01151, C.cajan_30265,
C.cajan_04847, C.cajan_17778, C.cajan_35742, C.cajan_41051, C.cajan_33693, C.cajan_02301, C.cajan_12352, C.cajan_13126, C.cajan_23165, C.cajan_16529, C.cajan_19281, C.cajan_08431, C.cajan_21004, C.cajan_32396, C.cajan_26922, C.cajan_20900, C.cajan_11860, C.cajan_25493, C.cajan_32076, C.cajan_09057, C.cajan_35561, C.cajan_19603, C.cajan_45899, C.cajan_45054, C.cajan_11850,
C.cajan_11159, C.cajan_26408, C.cajan_48504, C.cajan_47632, C.cajan_04030, C.cajan_33980, C.cajan_22222, C.cajan_22885, C.cajan_43418, C.cajan_08427, C.cajan_35949, C.cajan_23972, C.cajan_04692, C.cajan_09635, C.cajan_12053, C.cajan_12469, C.cajan_05696, C.cajan_23973, C.cajan_08530, C.cajan_02075, C.cajan_11480, C.cajan_31959, C.cajan_43186, C.cajan_15999, C.cajan_18424,
C.cajan_13809, C.cajan_22312, C.cajan_31734, C.cajan_13561, C.cajan_07005, C.cajan_42810, C.cajan_33702, C.cajan_47687, C.cajan_09402, C.cajan_35146, C.cajan_07613, C.cajan_41157, C.cajan_38343, C.cajan_31065, C.cajan_03158, C.cajan_27150, C.cajan_07513, C.cajan_33155, C.cajan_47295, C.cajan_19226, C.cajan_29833, C.cajan_03698, C.cajan_22477, C.cajan_30353, C.cajan_14731,
C.cajan_18202, C.cajan_47972, C.cajan_16652, C.cajan_26050, C.cajan_42396, C.cajan_09551, C.cajan_11638, C.cajan_30930, C.cajan_21150, C.cajan_44855, C.cajan_01517, C.cajan_46656, C.cajan_24800, C.cajan_42430, C.cajan_09548, C.cajan_09238, C.cajan_19425, C.cajan_15607, C.cajan_20346, C.cajan_33876, C.cajan_29813, C.cajan_47513, C.cajan_22365, C.cajan_27172, C.cajan_41713,
C.cajan_38874, C.cajan_23512, C.cajan_16568, C.cajan_30931, C.cajan_44968, C.cajan_11853, C.cajan_48134, C.cajan_02670, C.cajan_25539, C.cajan_44854, C.cajan_12703, C.cajan_46038, C.cajan_20112, C.cajan_48118, C.cajan_21699, C.cajan_33263, C.cajan_44236, C.cajan_25794, C.cajan_18787, C.cajan_03515, C.cajan_23007, C.cajan_00698, C.cajan_01331, C.cajan_31987, C.cajan_41712,
C.cajan_00779, C.cajan_29543, C.cajan_12675, C.cajan_05580, C.cajan_03966, C.cajan_18906, C.cajan_45093, C.cajan_40108, C.cajan_30718, C.cajan_00343, C.cajan_16269, C.cajan_07793, C.cajan_11530, C.cajan_09433, C.cajan_28622, C.cajan_24147, C.cajan_28220, C.cajan_28802, C.cajan_00442, C.cajan_01138, C.cajan_21790, C.cajan_10285, C.cajan_21300, C.cajan_07484, C.cajan_03169,
C.cajan_38729, C.cajan_48170, C.cajan_07274, C.cajan_06685, C.cajan_15992, C.cajan_38787, C.cajan_43030, C.cajan_43708, C.cajan_37992, C.cajan_25380, C.cajan_06367, C.cajan_21314, C.cajan_22299, C.cajan_18366, C.cajan_09857, C.cajan_04015
